Organism: Methylomonas koyamae. Proteins placed by automatic annotation (unreviewed entries).

Other members. Genes: A1355_13340 (A0A177N677), A1355_22345 (A0A177NYX4)

Pathway: hopanoid biosynthesis (secondary metabolite biosynthesis) in Methylomonas koyamae.
